Photosystem I in Candidatus Kuenenia stuttgartiensis

Genome GCF_900232105.1 (Planctomycetota); 2 of 17 orthologous groups present.

- Ycf3, Photosystem I assembly protein Ycf3, contains TPR repeats (COG5713): KSMBR1_RS00180 (WP_099323520.1, 284 aa), KSMBR1_RS03135 (WP_099324027.1, 966 aa)
- Ycf37, Photosystem I assembly protein Ycf37, contains TPR repeats (COG5714): KSMBR1_RS02025 (WP_164995153.1, 418 aa), KSMBR1_RS06345 (WP_230408049.1, 845 aa), KSMBR1_RS06390 (WP_099324563.1, 709 aa), KSMBR1_RS06620 (WP_099324605.1, 1611 aa), KSMBR1_RS09660 (WP_099325143.1, 228 aa), KSMBR1_RS09980 (WP_099325201.1, 1678 aa), KSMBR1_RS12170 (WP_169703911.1, 405 aa), KSMBR1_RS13495 (WP_099325799.1, 266 aa), KSMBR1_RS19050 (WP_172953501.1, 429 aa)
Not found in this genome: PsaA (COG5701), PsaB (COG5702), PsaC (COG5703), PsaD (COG5704), PsaE (COG5705), PsaF (COG5706), PsaI (COG5707), PsaJ (COG5708), PsaK (COG5709), PsaL (COG5710), PsaM (COG5711), Ycf4 (COG5712), Ycf33 (COG5715), LHCA5 (COG5743), PsaX (COG5745)
